One subsystem of Gut microbiome atlas model msp_0967, a genome-scale metabolic model of unclassified Sutterella (metagenomic species pangenome msp_0967): 5 reactions.
The model file names no subsystems; reactions are grouped by the subsystem or pathway that their identifiers have in BiGG, VMH, KEGG or MetaCyc, so a group may be only a fragment of its pathway.

1. ATP:D-glucose 6-phosphotransferase, EC 2.7.1.1, 2.7.1.2
   ATP + D-Glucose → ADP + D-glucose-6-phosphate  (cytosol)

2. 1D-myo-Inositol 3-phosphate phosphahydrolase, EC 3.1.3.25
   H2O + Inositol 3-phosphate → Phosphate + H+ + L-Inositol  (cytosol)

3. dTDPglucose 4,6-hydro-lyase, EC 4.2.1.46
   dTDPglucose → H2O + dTDP-4-oxo-6-deoxy-D-glucose  (cytosol)

4. dTDP-4-dehydro-6-deoxy-D-glucose 3,5-epimerase, EC 5.1.3.13
   dTDP-4-oxo-6-deoxy-D-glucose ⇌ dTDP-4-oxo-L-rhamnose  (cytosol)

5. dTDP-6-deoxy-L-mannose:NADP+ 4-oxidoreductase, EC 1.1.1.133
   NADPH + H+ + dTDP-4-oxo-L-rhamnose → NADP + dTDP-rhamnose  (cytosol)

Subsystem: Streptomycin biosynthesis